Pathway: Benzoate degradation - Christensenella minuta
KEGG pathway cmiu00362
Organism: Christensenella minuta (Prokaryotes > Bacteria > Clostridia > Christensenella)
Derived from the reference map by orthology, which does not show that the pathway is active here.
Class: Metabolism > Xenobiotics biodegradation and metabolism

[Reactions]
2-Hydroxymuconate <=> gamma-Oxalocrotonate (R03966, EC 5.3.2.6). Catalysed by 4-oxalocrotonate tautomerase: B1H56_10880.
(S)-3-Hydroxybutanoyl-CoA => Acetoacetyl-CoA. (S)-3-Hydroxybutanoyl-CoA + NADP+ <=> Acetoacetyl-CoA + NADPH + H+ (R01976, EC 1.1.1.157). Catalysed by 3-hydroxybutyryl-CoA dehydrogenase: B1H56_13330, B1H56_13805.
Acetoacetyl-CoA => Acetyl-CoA. 2 Acetyl-CoA <=> CoA + Acetoacetyl-CoA (R00238, EC 2.3.1.9). Catalysed by acetyl-CoA C-acetyltransferase: B1H56_13360, B1H56_13810.
Glutaconyl-1-CoA => Crotonoyl-CoA. Glutaconyl-1-CoA <=> Crotonoyl-CoA + CO2 (R03028, EC 1.3.8.6, 7.2.4.5). Catalysed by carboxybiotin decarboxylase: B1H56_03545, B1H56_04835; glutaconyl-CoA/methylmalonyl-CoA decarboxylase subunit gamma: B1H56_03540; glutaconyl-CoA/methylmalonyl-CoA decarboxylase subunit delta: B1H56_03535.
